acetate conversion to acetyl-CoA

Organism: Physcomitrella patens
Source: MossCyc enzyme list, placed on PMN pathways by enzyme name (computationally predicted pathway/genome database)

Steps:
1. coenzyme A + acetate + ATP <=> acetyl-CoA + diphosphate + AMP (EC 6.2.1.1; ACETATE--COA-LIGASE-RXN)
   enzyme: acetyl-CoA synthetase (AMP-forming), encoded by Pp3c11_11320, Pp3c20_22210, Pp3c5_15640, Pp3c2_5280, Pp3c16_8680, Pp3c1_12140, Pp3c1_12020, Pp3c9_6840

Genes (8): Pp3c11_11320, Pp3c20_22210, Pp3c5_15640, Pp3c2_5280, Pp3c16_8680, Pp3c1_12140, Pp3c1_12020, Pp3c9_6840

Identifier: PWY0-1313
Synonyms: acetic acid conversion to acetyl-CoA
Pathway class: Carboxylic Acid Degradation
Evidence in the reference record: experimental

Summary (from the reference record of this pathway):
This pathway is widely spread, and is found in archaea, bacteria and eukarya.

When halophilic archaebacteria grow on glucose they form acetate which is excreted into the medium. This conversion is catalyzed by the enzyme acetate-CoA ligase (ADP-forming) (see acetate formation from acetyl-CoA II). In stationary phase the cells consume the excreted acetate, in a pathway that involves its conversion back to acetyl-CoA. This reverse reaction is not catalyzed by acetate-CoA ligase (ADP-forming), but by acetyl-CoA synthetase (AMP-forming) [PMID 11409546].

In yeasts, respiratory dissimilation of pyruvate is initiated by its conversion into acetyl-CoA, which occurs either a direct reaction catalyzed by the mitochondrial pyruvate dehydrogenase complex, or via an indirect route, involving pyruvate decarboxylase, acetaldehyde dehydrogenase and acetyl-coenzyme A synthetase [PMID 13522696, 8012582].

Acetate plays multiple roles in the metabolism of Escherichia coli K-12. In the absence of other substrates acetate can serve as a total source of carbon and energy. The acs pathway (named after the acs gene, which encodes acetyl-CoA synthetase (AMP-forming) in this organism) is an inducible pathway that plays a major role in the aerobic utilization of acetate. Mutant strains blocked in the acs pathway grow poorly on acetate. Mutants blocked in both pathways are unable to grow on acetate. Because it is a high-affinity system, the acs pathway is the major scavenger of acetate when extracellular concentrations of it are low. It also enables Escherichia coli to utilize propanoate. Reviewed in Clark, D.P. and John E. Cronan. EcoSal module 3.4.4 [ECOSAL].
